Organism: Alkaliphilus metalliredigens QYMF, genome GCF_000016985.1 (Clostridia); 21 of 21 orthologous groups of one pathway present.

- RpsA, Ribosomal protein S1 (COG0539): AMET_RS12940 (WP_012063750.1, 383 aa)
- RpsB, Ribosomal protein S2 (COG0052): AMET_RS13265 (WP_012063814.1, 232 aa)
- RpsC, Ribosomal protein S3 (COG0092): AMET_RS22345 (WP_012065435.1, 234 aa)
- RpsD, Ribosomal protein S4 or related protein (COG0522): AMET_RS08435 (WP_012062921.1, 198 aa), AMET_RS14825 (WP_012064120.1, 199 aa), AMET_RS22235 (WP_012065414.1, 207 aa)
- RpsE, Ribosomal protein S5 (COG0098): AMET_RS22290 (WP_012065424.1, 169 aa)
- RpsF, Ribosomal protein S6 (COG0360): AMET_RS00195 (WP_011971184.1, 94 aa)
- RpsG, Ribosomal protein S7 (COG0049): AMET_RS22395 (WP_012065445.1, 156 aa)
- RpsH, Ribosomal protein S8 (COG0096): AMET_RS22305 (WP_012065427.1, 132 aa)
- RpsI, Ribosomal protein S9 (COG0103): AMET_RS22195 (WP_012065406.1, 130 aa)
- RpsJ, Ribosomal protein S10 (COG0051): AMET_RS22380 (WP_012065442.1, 104 aa)
- RpsK, Ribosomal protein S11 (COG0100): AMET_RS22240 (WP_012065415.1, 132 aa)
- RpsL, Ribosomal protein S12 (COG0048): AMET_RS22400 (WP_012065446.1, 139 aa)
- RpsM, Ribosomal protein S13 (COG0099): AMET_RS22245 (WP_012065416.1, 123 aa)
- RpsN, Ribosomal protein S14 (COG0199): AMET_RS22310 (WP_012065428.1, 61 aa)
- RpsO, Ribosomal protein S15P/S13E (COG0184): AMET_RS13160 (WP_012063793.1, 87 aa)
- RpsP, Ribosomal protein S16 (COG0228): AMET_RS13560 (WP_012063869.1, 81 aa)
- RpsQ, Ribosomal protein S17 (COG0186): AMET_RS22330 (WP_012065432.1, 84 aa)
- RpsR, Ribosomal protein S18 (COG0238): AMET_RS00205 (WP_011971186.1, 76 aa)
- RpsS, Ribosomal protein S19 (COG0185): AMET_RS22355 (WP_012065437.1, 93 aa)
- RpsT, Ribosomal protein S20 (COG0268): AMET_RS15035 (WP_012064162.1, 87 aa)
- RpsU, Ribosomal protein S21 (COG0828): AMET_RS14965 (WP_012064148.1, 57 aa)

Pathway or system: Ribosome 30S subunit.
